Organism: Oryza sativa Japonica Group
Source: MapMan bin assignment (MapMan store resource 541)

Genes assigned to this bin (2):
- LOC4345665 (probable apyrase 6)
- LOC4332967 (probable apyrase 6)

MapMan bin: Nucleotide metabolism > purines > extracellular ATP > apyrase (APY)
Identifier: 6.1.6.2
Parent bin: Nucleotide metabolism > purines > extracellular ATP
